Organism: Candidatus Endomicrobium trichonymphae Rs-D17, genome GCF_000146025.2 (Other_Bacteria); 2 of 6 orthologous groups of one pathway present.

- PckG, Phosphoenolpyruvate carboxykinase, GTP-dependent (COG1274; EC 4.1.1.32): H0I88_RS02370 (WP_015423344.1, 589 aa)
- SuhB, Archaeal fructose-1,6-bisphosphatase (COG0483; EC 3.1.3.11): H0I88_RS05035 (WP_015423672.1, 261 aa)
Not found in this genome: PpsA (COG0574), PckA (COG1866), Fbp (COG0158), FbpC (COG3855)

Pathway or system: Gluconeogenesis.
